Glycerophospholipid metabolism in Bacillus licheniformis ERR2230161 (part 1 of 2)
Subsystem of AGORA2 Bacillus licheniformis ERR2230161, a genome-scale metabolic model of Bacillus licheniformis ERR2230161, version 2.01. It holds 179 reactions and 28 genes.

1. anteisoheptadecanoyl-UDP-glucosyltransferase (monoglucosyl) (AIHDUDPMG)
   1,2-Dianteisoheptadecanoyl-sn-glycerol + UDPglucose <=> H+ + Monoglucosyl-1,2 dianteisoheptadecanoylglycerol + UDP  (cytosol)
   Genes: ERR2230161.contigs.RAST.CDS.2339 or ERR2230161.contigs.RAST.CDS.2090

2. anteisoheptadecanoyl-UDP-glucosyltransferase (diglucosyl) (AIHDUPDG)
   Monoglucosyl-1,2 dianteisoheptadecanoylglycerol + UDPglucose <=> Diglucosyl-1,2 dianteisoheptadecanoylglycerol + H+ + UDP  (cytosol)
   Genes: ERR2230161.contigs.RAST.CDS.2339 or ERR2230161.contigs.RAST.CDS.2090

3. 14-methyl-hexa-decanoyl-ACP[acyl-carrier-protein] transferase (AIHPDCOATA), EC 2.3.1.180
   14-methyl-hexa-decanoyl-ACP + CoA <=> acyl carrier protein + fa12coa,Anteiso-C17:0 CoA Anteisoheptadecanoyl-CoA  (cytosol)
   Genes: ERR2230161.contigs.RAST.CDS.3347

4. 2-methylbutanoyl-CoA[acyl-carrier-protein] transferase (2MBCOATA), EC 2.3.1.180
   2-methylbutanoyl-CoA(4-) + acyl carrier protein <=> 2-methylbutanoyl-ACP,2-methylbutyryl-ACP + CoA  (cytosol)
   Genes: ERR2230161.contigs.RAST.CDS.3347

5. 12-methyl-tetra-decanoyl-ACP[acyl-carrier-protein] transferase (AIPDCOATA), EC 2.3.1.180
   12-methyl-tetra-decanoyl-ACP + CoA <=> acyl carrier protein + fa4coa,Anteiso-C15:0 CoA Anteisopentadecanoyl-CoA  (cytosol)
   Genes: ERR2230161.contigs.RAST.CDS.3347

6. 2-methylpropionyl-CoA[acyl-carrier-protein] transferase (IBCOATA), EC 2.3.1.180
   acyl carrier protein + isobutyryl-CoA(4-) <=> 2-methylpropionyl-ACP,isobutyryl-ACP + CoA  (cytosol)
   Genes: ERR2230161.contigs.RAST.CDS.3347

7. 14-methyl-pentadecanoyl-ACP[acyl-carrier-protein] transferase (IHDCOATA), EC 2.3.1.180
   14-methyl-pentadecanoyl-ACP + CoA <=> acyl carrier protein + fa6coa,Iso-C16:0 CoA Isohexadecanoyl-CoA  (cytosol)
   Genes: ERR2230161.contigs.RAST.CDS.3347

8. 15-methyl-hexa-decanoyl-ACP[acyl-carrier-protein] transferase (IHPDCOATA), EC 2.3.1.180
   15-methyl-hexa-decanoyl-ACP + CoA <=> acyl carrier protein + fa11coa, Iso-C17:0 CoA Isoheptadecanoyl-CoA  (cytosol)
   Genes: ERR2230161.contigs.RAST.CDS.3347

9. 13-methyl-tetra-decanoyl-ACP[acyl-carrier-protein] transferase (IPDCOATA), EC 2.3.1.180
   13-methyl-tetra-decanoyl-ACP + CoA <=> acyl carrier protein + fa3coa,Iso-C15:0 CoA Isopentadecanoyl-CoA  (cytosol)
   Genes: ERR2230161.contigs.RAST.CDS.3347

10. 12-methyl-tridecanoyl-ACP[acyl-carrier-protein] transferase (ITDCOATA), EC 2.3.1.180
   12-methyl-tridecanoyl-ACP + CoA <=> acyl carrier protein + fa1coa,Iso-C14:0 CoA Isotetradecanoyl-CoA  (cytosol)
   Genes: ERR2230161.contigs.RAST.CDS.3347

11. 3-methylbutanoyl-CoA[acyl-carrier-protein] transferase (IVCOATA), EC 2.3.1.180
   acyl carrier protein + Isovaleryl-CoA <=> 3-methylbutanoyl-ACP,isovaleryl-ACP + CoA  (cytosol)
   Genes: ERR2230161.contigs.RAST.CDS.3347

12. hexadecanoyl-ACP[acyl-carrier-protein] transferase (PMTCOATA), EC 2.3.1.180
   CoA + Palmitoyl-ACP (n-C16:0ACP) <=> acyl carrier protein + Palmitoyl-CoA (n-C16:0CoA)  (cytosol)
   Genes: ERR2230161.contigs.RAST.CDS.3347

13. stearyl-ACP[acyl-carrier-protein] transferase (STCOATA), EC 2.3.1.180
   CoA + Octadecanoyl-ACP (n-C18:0ACP) <=> acyl carrier protein + Stearoyl-CoA (n-C18:0CoA)  (cytosol)
   Genes: ERR2230161.contigs.RAST.CDS.3347

14. tetradecanoyl-ACP[acyl-carrier-protein] transferase (TDCOATA), EC 2.3.1.180
   CoA + Myristoyl-ACP (n-C14:0ACP) <=> acyl carrier protein + Tetradecanoyl-CoA (n-C14:0CoA)  (cytosol)
   Genes: ERR2230161.contigs.RAST.CDS.3347

15. myristoyl-1-acylglycerol-3-phosphate O-acyltransferase (ACOAAGPAT140), EC 2.3.1.51
   1-tetradecanoyl-sn-glycerol 3-phosphate + Tetradecanoyl-CoA (n-C14:0CoA) => CoA + 1,2-ditetradecanoyl-sn-glycerol 3-phosphate  (cytosol)
   Genes: ERR2230161.contigs.RAST.CDS.2625

16. CDP-diacylglycerol synthetase (n-C14:0) (DASYN140), EC 2.7.7.41
   CTP + H+ + 1,2-ditetradecanoyl-sn-glycerol 3-phosphate => CDP-1,2-ditetradecanoylglycerol + Diphosphate  (cytosol)
   Genes: ERR2230161.contigs.RAST.CDS.3411

17. Phosphatidylglycerol synthase (n-C14:0) (PGSA140), EC 2.7.8.5
   CDP-1,2-ditetradecanoylglycerol + Glycerol 3-phosphate => CMP + H+ + Phosphatidylglycerophosphate (ditetradecanoyl, n-C14:0)  (cytosol)
   Genes: ERR2230161.contigs.RAST.CDS.3456

18. Phosphatidylserine syntase (n-C14:0) (PSSA140), EC 2.7.8.8
   CDP-1,2-ditetradecanoylglycerol + L-serine => CMP + H+ + phosphatidylserine (ditetradecanoyl, n-C14:0)  (cytosol)
   Genes: ERR2230161.contigs.RAST.CDS.2291

19. Phosphatidylserine decarboxylase (n-C14:0) (PSD140), EC 4.1.1.65
   H+ + phosphatidylserine (ditetradecanoyl, n-C14:0) => CO2 + phosphatidylethanolamine (ditetradecanoyl, n-C14:0)  (cytosol)
   Genes: ERR2230161.contigs.RAST.CDS.2289

20. stearoyl-1-acylglycerol-3-phosphate O-acyltransferase (ACOAAGPAT180), EC 2.3.1.51
   1-octadecanoyl-sn-glycerol 3-phosphate + Stearoyl-CoA (n-C18:0CoA) => CoA + 1,2-dioctadecanoyl-sn-glycerol 3-phosphate  (cytosol)
   Genes: ERR2230161.contigs.RAST.CDS.2625

21. CDP-diacylglycerol synthetase (n-C18:0) (DASYN180), EC 2.7.7.41
   CTP + H+ + 1,2-dioctadecanoyl-sn-glycerol 3-phosphate => CDP-1,2-dioctadecanoylglycerol + Diphosphate  (cytosol)
   Genes: ERR2230161.contigs.RAST.CDS.3411

22. Phosphatidylglycerol synthase (n-C18:0) (PGSA180), EC 2.7.8.5
   CDP-1,2-dioctadecanoylglycerol + Glycerol 3-phosphate => CMP + H+ + Phosphatidylglycerophosphate (dioctadecanoyl, n-C18:0)  (cytosol)
   Genes: ERR2230161.contigs.RAST.CDS.3456

23. phosphatidylglycerol phosphate phosphatase (n-C18:0) (PGPP180), EC 3.1.3.27
   H2O + Phosphatidylglycerophosphate (dioctadecanoyl, n-C18:0) => Phosphatidylglycerol (dioctadecanoyl, n-C18:0) + phosphate  (cytosol)

24. stearoyl-cardiolipin synthase (CLPNS180), EC 2.7.8.-
   2 Phosphatidylglycerol (dioctadecanoyl, n-C18:0) <=> cardiolipin (tetraoctadecanoyl, n-C18:0) + Glycerol  (cytosol)
   Genes: ERR2230161.contigs.RAST.CDS.1225 or ERR2230161.contigs.RAST.CDS.4409 or ERR2230161.contigs.RAST.CDS.4490

25. myristoyl-cardiolipin synthase (CLPNS140), EC 2.7.8.-
   2 Phosphatidylglycerol (ditetradecanoyl, n-C14:0) <=> cardiolipin (tetratetradecanoyl, n-C14:0) + Glycerol  (cytosol)
   Genes: ERR2230161.contigs.RAST.CDS.4409 or ERR2230161.contigs.RAST.CDS.1225 or ERR2230161.contigs.RAST.CDS.4490

26. palmitoyl-cardiolipin synthase (CLPNS160), EC 2.7.8.-
   2 Phosphatidylglycerol (dihexadecanoyl, n-C16:0) <=> cardiolipin (tetrahexadecanoyl, n-C16:0) + Glycerol  (cytosol)
   Genes: ERR2230161.contigs.RAST.CDS.4490 or ERR2230161.contigs.RAST.CDS.4409 or ERR2230161.contigs.RAST.CDS.1225

27. anteisopentadecanoyl-cardiolipin synthase (CLPNSAI15), EC 2.7.8.-
   2 Phosphatidylglycerol (12-methyl-tetradecanoyl, anteiso-C15) <=> cardiolipin (12-methyl-tetradecanoyl, anteiso-C15) + Glycerol  (cytosol)
   Genes: ERR2230161.contigs.RAST.CDS.4490 or ERR2230161.contigs.RAST.CDS.4409 or ERR2230161.contigs.RAST.CDS.1225

28. anteisoheptadecanoyl-cardiolipin synthase (CLPNSAI17), EC 2.7.8.-
   2 Phosphatidylglycerol (14-methyl-hexadecanoyl, anteiso-C17) <=> cardiolipin (14-methyl-hexadecanoyl, anteiso-C17) + Glycerol  (cytosol)
   Genes: ERR2230161.contigs.RAST.CDS.4490 or ERR2230161.contigs.RAST.CDS.1225 or ERR2230161.contigs.RAST.CDS.4409

29. isotetradecanoyl-cardiolipin synthase (CLPNSI14), EC 2.7.8.-
   2 Phosphatidylglycerol (12-methyltridecanoyl, iso-C14) <=> cardiolipin (12-methyl-tridecanoyl, iso-C14) + Glycerol  (cytosol)
   Genes: ERR2230161.contigs.RAST.CDS.4490 or ERR2230161.contigs.RAST.CDS.4409 or ERR2230161.contigs.RAST.CDS.1225

30. isopentadecanoyl-cardiolipin synthase (CLPNSI15), EC 2.7.8.-
   2 Phosphatidylglycerol (13-methyltetradecanoyl, iso-C15) <=> cardiolipin (13-methyl-tetradecanoyl, iso-C15) + Glycerol  (cytosol)
   Genes: ERR2230161.contigs.RAST.CDS.4490 or ERR2230161.contigs.RAST.CDS.4409 or ERR2230161.contigs.RAST.CDS.1225

31. isohexadecanoyl-cardiolipin synthase (CLPNSI16), EC 2.7.8.-
   2 Phosphatidylglycerol (14-methylpentadecanoyl, iso-C16) <=> cardiolipin (14-methyl-pentadecanoyl, iso-C16) + Glycerol  (cytosol)
   Genes: ERR2230161.contigs.RAST.CDS.4409 or ERR2230161.contigs.RAST.CDS.1225 or ERR2230161.contigs.RAST.CDS.4490

32. isoheptadecanoyl-cardiolipin synthase (CLPNSI17), EC 2.7.8.-
   2 Phosphatidylglycerol (15-methyl-hexadecanoyl, iso-C17) <=> cardiolipin (15-methyl-hexadecanoyl, iso-C17) + Glycerol  (cytosol)
   Genes: ERR2230161.contigs.RAST.CDS.4409 or ERR2230161.contigs.RAST.CDS.1225 or ERR2230161.contigs.RAST.CDS.4490

33. Glycerol dehydrogenase (GLYCDx), EC 1.1.1.6
   Glycerol + NAD+ => glycerone + H+ + NADH  (cytosol)
   Genes: ERR2230161.contigs.RAST.CDS.533 or ERR2230161.contigs.RAST.CDS.1838

34. Glycerol Kinase (GLYK), EC 2.7.1.30
   ATP + Glycerol => ADP + Glycerol 3-phosphate + H+  (cytosol)
   Genes: ERR2230161.contigs.RAST.CDS.370

35. glycerol-3-phosphate acyltransferase (C12:0) (G3PAT120), EC 2.3.1.15
   Dodecanoyl-ACP (n-C12:0ACP) + Glycerol 3-phosphate => 1-acyl-sn-glycerol 3-phosphate(2-) + acyl carrier protein  (cytosol)
   Genes: ERR2230161.contigs.RAST.CDS.1035 and ERR2230161.contigs.RAST.CDS.3346

36. 1-tetradecanoyl-sn-glycerol 3-phosphate O-acyltransferase (n-C12:0) (AGPAT120), EC 2.3.1.51
   1-acyl-sn-glycerol 3-phosphate(2-) + Dodecanoyl-ACP (n-C12:0ACP) => acyl carrier protein + 1,2-didodecanoyl-sn-glycerol 3-phosphate  (cytosol)
   Genes: ERR2230161.contigs.RAST.CDS.2625

37. CDP-diacylglycerol synthetase (n-C12:0) (DASYN120), EC 2.7.7.41
   CTP + H+ + 1,2-didodecanoyl-sn-glycerol 3-phosphate => CDP-1,2-didodecanoylglycerol + Diphosphate  (cytosol)
   Genes: ERR2230161.contigs.RAST.CDS.3411

38. Phosphatidylglycerol synthase (n-C12:0) (PGSA120), EC 2.7.8.5
   CDP-1,2-didodecanoylglycerol + Glycerol 3-phosphate => CMP + H+ + Phosphatidylglycerophosphate (didodecanoyl, n-C12:0)  (cytosol)
   Genes: ERR2230161.contigs.RAST.CDS.3456

39. Phosphatidylserine syntase (n-C12:0) (PSSA120), EC 2.7.8.8
   CDP-1,2-didodecanoylglycerol + L-serine => CMP + H+ + phosphatidylserine (didodecanoyl, n-C12:0)  (cytosol)
   Genes: ERR2230161.contigs.RAST.CDS.2291

40. Phosphatidylserine decarboxylase (n-C12:0) (PSD120), EC 4.1.1.65
   H+ + phosphatidylserine (didodecanoyl, n-C12:0) => CO2 + phosphatidylethanolamine (didodecanoyl, n-C12:0)  (cytosol)
   Genes: ERR2230161.contigs.RAST.CDS.2289

41. Lysophospholipase L1 (2-acylglycerophosphotidate, n-C12:0) (LPLIPAL1A120), EC 3.1.1.5
   1-acyl-sn-glycerol 3-phosphate(2-) + H2O => laurate + Glycerol 3-phosphate + H+  (cytosol)
   Genes: ERR2230161.contigs.RAST.CDS.2570

42. glycerol-3-phosphate acyltransferase (C14:0) (G3PAT140), EC 2.3.1.15
   Glycerol 3-phosphate + Myristoyl-ACP (n-C14:0ACP) => 1-tetradecanoyl-sn-glycerol 3-phosphate + acyl carrier protein  (cytosol)
   Genes: ERR2230161.contigs.RAST.CDS.1035 and ERR2230161.contigs.RAST.CDS.3346

43. 1-tetradecanoyl-sn-glycerol 3-phosphate O-acyltransferase (n-C14:0) (AGPAT140), EC 2.3.1.51
   1-tetradecanoyl-sn-glycerol 3-phosphate + Myristoyl-ACP (n-C14:0ACP) => acyl carrier protein + 1,2-ditetradecanoyl-sn-glycerol 3-phosphate  (cytosol)
   Genes: ERR2230161.contigs.RAST.CDS.2625

44. Lysophospholipase L1 (2-acylglycerophosphotidate, n-C14:0) (LPLIPAL1A140), EC 3.1.1.5
   1-tetradecanoyl-sn-glycerol 3-phosphate + H2O => Glycerol 3-phosphate + H+ + tetradecanoate (n-C14:0)  (cytosol)
   Genes: ERR2230161.contigs.RAST.CDS.2570

45. glycerol-3-phosphate acyltransferase (C14:1) (G3PAT141), EC 2.3.1.15
   Glycerol 3-phosphate + cis-tetradec-7-enoyl-[acyl-carrier protein] (n-C14:1) => 1-tetradec-7-enoyl-sn-glycerol 3-phosphate + acyl carrier protein  (cytosol)
   Genes: ERR2230161.contigs.RAST.CDS.3346 and ERR2230161.contigs.RAST.CDS.1035

46. 1-tetradec-7-enoyl-sn-glycerol 3-phosphate O-acyltransferase (n-C14:1) (AGPAT141), EC 2.3.1.51
   1-tetradec-7-enoyl-sn-glycerol 3-phosphate + cis-tetradec-7-enoyl-[acyl-carrier protein] (n-C14:1) => acyl carrier protein + 1,2-ditetradec-7-enoyl-sn-glycerol 3-phosphate  (cytosol)
   Genes: ERR2230161.contigs.RAST.CDS.2625

47. CDP-diacylglycerol synthetase (n-C14:1) (DASYN141), EC 2.7.7.41
   CTP + H+ + 1,2-ditetradec-7-enoyl-sn-glycerol 3-phosphate => CDP-1,2-ditetradec-7-enoylglycerol + Diphosphate  (cytosol)
   Genes: ERR2230161.contigs.RAST.CDS.3411

48. Phosphatidylglycerol synthase (n-C14:1) (PGSA141), EC 2.7.8.5
   CDP-1,2-ditetradec-7-enoylglycerol + Glycerol 3-phosphate => CMP + H+ + Phosphatidylglycerophosphate (ditetradec-7-enoyl, n-C14:1)  (cytosol)
   Genes: ERR2230161.contigs.RAST.CDS.3456

49. Phosphatidylserine syntase (n-C14:1) (PSSA141), EC 2.7.8.8
   CDP-1,2-ditetradec-7-enoylglycerol + L-serine => CMP + H+ + phosphatidylserine (ditetradec-7-enoyl, n-C14:1)  (cytosol)
   Genes: ERR2230161.contigs.RAST.CDS.2291

50. Phosphatidylserine decarboxylase (n-C14:1) (PSD141), EC 4.1.1.65
   H+ + phosphatidylserine (ditetradec-7-enoyl, n-C14:1) => CO2 + phosphatidylethanolamine (ditetradec-7-enoyl, n-C14:1)  (cytosol)
   Genes: ERR2230161.contigs.RAST.CDS.2289

51. Lysophospholipase L1 (2-acylglycerophosphotidate, n-C14:1) (LPLIPAL1A141), EC 3.1.1.5
   1-tetradec-7-enoyl-sn-glycerol 3-phosphate + H2O => Glycerol 3-phosphate + H+ + tetradecenoate (n-C14:1)  (cytosol)
   Genes: ERR2230161.contigs.RAST.CDS.2570

52. glycerol-3-phosphate acyltransferase (C16:0) (G3PAT160), EC 2.3.1.15
   Glycerol 3-phosphate + Palmitoyl-ACP (n-C16:0ACP) => 1-hexadecanoyl-sn-glycerol 3-phosphate + acyl carrier protein  (cytosol)
   Genes: ERR2230161.contigs.RAST.CDS.1035 and ERR2230161.contigs.RAST.CDS.3346

53. palmitoyl-1-acylglycerol-3-phosphate O-acyltransferase (ACOAAGPAT160), EC 2.3.1.51
   1-hexadecanoyl-sn-glycerol 3-phosphate + Palmitoyl-CoA (n-C16:0CoA) => CoA + 1,2-dihexadecanoyl-sn-glycerol 3-phosphate  (cytosol)
   Genes: ERR2230161.contigs.RAST.CDS.2625

54. CDP-diacylglycerol synthetase (n-C16:0) (DASYN160), EC 2.7.7.41
   CTP + H+ + 1,2-dihexadecanoyl-sn-glycerol 3-phosphate => CDP-1,2-dihexadecanoylglycerol + Diphosphate  (cytosol)
   Genes: ERR2230161.contigs.RAST.CDS.3411

55. Phosphatidylglycerol synthase (n-C16:0) (PGSA160), EC 2.7.8.5
   CDP-1,2-dihexadecanoylglycerol + Glycerol 3-phosphate => CMP + H+ + Phosphatidylglycerophosphate (dihexadecanoyl, n-C16:0)  (cytosol)
   Genes: ERR2230161.contigs.RAST.CDS.3456

56. Phosphatidylserine syntase (n-C16:0) (PSSA160), EC 2.7.8.8
   CDP-1,2-dihexadecanoylglycerol + L-serine => CMP + H+ + phosphatidylserine (dihexadecanoyl, n-C16:0)  (cytosol)
   Genes: ERR2230161.contigs.RAST.CDS.2291

57. Phosphatidylserine decarboxylase (n-C16:0) (PSD160), EC 4.1.1.65
   H+ + phosphatidylserine (dihexadecanoyl, n-C16:0) => CO2 + phosphatidylethanolamine (dihexadecanoyl, n-C16:0)  (cytosol)
   Genes: ERR2230161.contigs.RAST.CDS.2289

58. 1-hexadecanoyl-sn-glycerol 3-phosphate O-acyltransferase (n-C16:0) (AGPAT160), EC 2.3.1.51
   1-hexadecanoyl-sn-glycerol 3-phosphate + Palmitoyl-ACP (n-C16:0ACP) => acyl carrier protein + 1,2-dihexadecanoyl-sn-glycerol 3-phosphate  (cytosol)
   Genes: ERR2230161.contigs.RAST.CDS.2625

59. Lysophospholipase L1 (2-acylglycerophosphotidate, n-C16:0) (LPLIPAL1A160), EC 3.1.1.5
   1-hexadecanoyl-sn-glycerol 3-phosphate + H2O => Glycerol 3-phosphate + H+ + Hexadecanoate (n-C16:0)  (cytosol)
   Genes: ERR2230161.contigs.RAST.CDS.2570

60. glycerol-3-phosphate acyltransferase (C16:1) (G3PAT161), EC 2.3.1.15
   Glycerol 3-phosphate + cis-hexadec-9-enoyl-[acyl-carrier protein] (n-C16:1) => 1-hexadec-9-enoyl-sn-glycerol 3-phosphate + acyl carrier protein  (cytosol)
   Genes: ERR2230161.contigs.RAST.CDS.3346 and ERR2230161.contigs.RAST.CDS.1035

61. 1-hexadec-7-enoyl-sn-glycerol 3-phosphate O-acyltransferase (n-C16:1) (AGPAT161), EC 2.3.1.51
   1-hexadec-9-enoyl-sn-glycerol 3-phosphate + cis-hexadec-9-enoyl-[acyl-carrier protein] (n-C16:1) => acyl carrier protein + 1,2-dihexadec-9-enoyl-sn-glycerol 3-phosphate  (cytosol)
   Genes: ERR2230161.contigs.RAST.CDS.2625

62. CDP-diacylglycerol synthetase (n-C16:1) (DASYN161), EC 2.7.7.41
   CTP + H+ + 1,2-dihexadec-9-enoyl-sn-glycerol 3-phosphate => CDP-1,2-dihexadec-9-enoylglycerol + Diphosphate  (cytosol)
   Genes: ERR2230161.contigs.RAST.CDS.3411

63. Phosphatidylglycerol synthase (n-C16:1) (PGSA161), EC 2.7.8.5
   CDP-1,2-dihexadec-9-enoylglycerol + Glycerol 3-phosphate => CMP + H+ + Phosphatidylglycerophosphate (dihexadec-9-enoyl, n-C16:1)  (cytosol)
   Genes: ERR2230161.contigs.RAST.CDS.3456

64. Phosphatidylserine syntase (n-C16:1) (PSSA161), EC 2.7.8.8
   CDP-1,2-dihexadec-9-enoylglycerol + L-serine => CMP + H+ + phosphatidylserine (dihexadec-9-enoyl, n-C16:1)  (cytosol)
   Genes: ERR2230161.contigs.RAST.CDS.2291

65. Phosphatidylserine decarboxylase (n-C16:1) (PSD161), EC 4.1.1.65
   H+ + phosphatidylserine (dihexadec-9-enoyl, n-C16:1) => CO2 + phosphatidylethanolamine (dihexadec-9enoyl, n-C16:1)  (cytosol)
   Genes: ERR2230161.contigs.RAST.CDS.2289

66. Lysophospholipase L1 (2-acylglycerophosphotidate, n-C16:1) (LPLIPAL1A161), EC 3.1.1.5
   1-hexadec-9-enoyl-sn-glycerol 3-phosphate + H2O => Glycerol 3-phosphate + H+ + Hexadecenoate (n-C16:1)  (cytosol)
   Genes: ERR2230161.contigs.RAST.CDS.2570

67. glycerol-3-phosphate acyltransferase (C18:0) (G3PAT180), EC 2.3.1.15
   Glycerol 3-phosphate + Octadecanoyl-ACP (n-C18:0ACP) => 1-octadecanoyl-sn-glycerol 3-phosphate + acyl carrier protein  (cytosol)
   Genes: ERR2230161.contigs.RAST.CDS.1035 and ERR2230161.contigs.RAST.CDS.3346

68. 1-octadecanoyl-sn-glycerol 3-phosphate O-acyltransferase (n-C18:0) (AGPAT180), EC 2.3.1.51
   1-octadecanoyl-sn-glycerol 3-phosphate + Octadecanoyl-ACP (n-C18:0ACP) => acyl carrier protein + 1,2-dioctadecanoyl-sn-glycerol 3-phosphate  (cytosol)
   Genes: ERR2230161.contigs.RAST.CDS.2625

69. Lysophospholipase L1 (2-acylglycerophosphotidate, n-C18:0) (LPLIPAL1A180), EC 3.1.1.5
   1-octadecanoyl-sn-glycerol 3-phosphate + H2O => Glycerol 3-phosphate + H+ + octadecanoate (n-C18:0)  (cytosol)
   Genes: ERR2230161.contigs.RAST.CDS.2570

70. glycerol-3-phosphate acyltransferase (C18:1) (G3PAT181), EC 2.3.1.15
   Glycerol 3-phosphate + cis-octadec-11-enoyl-[acyl-carrier protein] (n-C18:1) => 1-octadec-11-enoyl-sn-glycerol 3-phosphate + acyl carrier protein  (cytosol)
   Genes: ERR2230161.contigs.RAST.CDS.3346 and ERR2230161.contigs.RAST.CDS.1035

71. 1-octadec-7-enoyl-sn-glycerol 3-phosphate O-acyltransferase (n-C18:1) (AGPAT181), EC 2.3.1.51
   1-octadec-11-enoyl-sn-glycerol 3-phosphate + cis-octadec-11-enoyl-[acyl-carrier protein] (n-C18:1) => acyl carrier protein + 1,2-dioctadec-11-enoyl-sn-glycerol 3-phosphate  (cytosol)
   Genes: ERR2230161.contigs.RAST.CDS.2625

72. CDP-diacylglycerol synthetase (n-C18:1) (DASYN181), EC 2.7.7.41
   CTP + H+ + 1,2-dioctadec-11-enoyl-sn-glycerol 3-phosphate => CDP-1,2-dioctadec-11-enoylglycerol + Diphosphate  (cytosol)
   Genes: ERR2230161.contigs.RAST.CDS.3411

73. Phosphatidylglycerol synthase (n-C18:1) (PGSA181), EC 2.7.8.5
   CDP-1,2-dioctadec-11-enoylglycerol + Glycerol 3-phosphate => CMP + H+ + Phosphatidylglycerophosphate (dioctadec-11-enoyl, n-C18:1)  (cytosol)
   Genes: ERR2230161.contigs.RAST.CDS.3456

74. Phosphatidylserine syntase (n-C18:1) (PSSA181), EC 2.7.8.8
   CDP-1,2-dioctadec-11-enoylglycerol + L-serine => CMP + H+ + phosphatidylserine (dioctadec-11-enoyl, n-C18:1)  (cytosol)
   Genes: ERR2230161.contigs.RAST.CDS.2291

75. Phosphatidylserine decarboxylase (n-C18:1) (PSD181), EC 4.1.1.65
   H+ + phosphatidylserine (dioctadec-11-enoyl, n-C18:1) => CO2 + phosphatidylethanolamine (dioctadec-11-enoyl, n-C18:1)  (cytosol)
   Genes: ERR2230161.contigs.RAST.CDS.2289

76. Lysophospholipase L1 (2-acylglycerophosphotidate, n-C18:1) (LPLIPAL1A181), EC 3.1.1.5
   1-octadec-11-enoyl-sn-glycerol 3-phosphate + H2O => Glycerol 3-phosphate + H+ + octadecenoate (n-C18:1)  (cytosol)
   Genes: ERR2230161.contigs.RAST.CDS.2570

77. anteisopentadecanoyl-glycerol-3-phosphate O-acyltransferase (G3PATAI15), EC 2.3.1.15
   fa4coa,Anteiso-C15:0 CoA Anteisopentadecanoyl-CoA + Glycerol 3-phosphate + H+ => 1-anteisopentadecanoyl-sn-glycerol 3-phosphate (12-methyl-tetradecanoyl, anteiso-C15) + CoA  (cytosol)
   Genes: ERR2230161.contigs.RAST.CDS.1035 and ERR2230161.contigs.RAST.CDS.3346

78. anteisopentadecanoyl-1-acylglycerol-3-phosphate O-acyltransferase (ACOAAGPATAI15), EC 2.3.1.51
   1-anteisopentadecanoyl-sn-glycerol 3-phosphate (12-methyl-tetradecanoyl, anteiso-C15) + fa4coa,Anteiso-C15:0 CoA Anteisopentadecanoyl-CoA => CoA + H+ + 1,2-dianteisopentadecanoyl-sn-glycerol 3-phosphate (12-methyl-tetradecanoyl, anteiso-C15)  (cytosol)
   Genes: ERR2230161.contigs.RAST.CDS.2625

79. anteisopentadecanoyl-phosphatidate cytidylyltransferase (DASYNAI15), EC 2.7.7.41
   CTP + H+ + 1,2-dianteisopentadecanoyl-sn-glycerol 3-phosphate (12-methyl-tetradecanoyl, anteiso-C15) => CDP-1,2-dianteisopentadecanoylglycerol (12-methyl-tetradecanoyl, anteiso-C15) + Diphosphate  (cytosol)
   Genes: ERR2230161.contigs.RAST.CDS.3411

80. anteisopentadecanoyl-CDPdiacylglycerolsn-glycerol-3-phosphate 3-phosphatidyltransferase (PGSAAI15), EC 2.7.8.5
   CDP-1,2-dianteisopentadecanoylglycerol (12-methyl-tetradecanoyl, anteiso-C15) + Glycerol 3-phosphate => CMP + H+ + Phosphatidylglycerophosphate (12-methyl-tetradecanoyl, anteiso-C15)  (cytosol)
   Genes: ERR2230161.contigs.RAST.CDS.3456

81. anteisopentadecanoyl-CDPdiacylglycerol-serine O-phosphatidyltransferase (PSSAAI15), EC 2.7.8.8
   CDP-1,2-dianteisopentadecanoylglycerol (12-methyl-tetradecanoyl, anteiso-C15) + L-serine => CMP + H+ + Phosphatidylserine (12-methyl-tetradecanoyl, anteiso-C15)  (cytosol)
   Genes: ERR2230161.contigs.RAST.CDS.2291

82. anteisopentadecanoyl-phosphatidylserine decarboxylase (PSDAI15), EC 4.1.1.65
   H+ + Phosphatidylserine (12-methyl-tetradecanoyl, anteiso-C15) => CO2 + Phosphatidylethanolamine (12-methyl-tetradecanoyl, anteiso-C15)  (cytosol)
   Genes: ERR2230161.contigs.RAST.CDS.2289

83. anteisoheptadecanoyl-glycerol-3-phosphate O-acyltransferase (G3PATAI17), EC 2.3.1.15
   fa12coa,Anteiso-C17:0 CoA Anteisoheptadecanoyl-CoA + Glycerol 3-phosphate => 1-anteisoheptadecanoyl-sn-glycerol 3-phosphate (14-methyl-hexadecanoyl, anteiso-C17) + CoA  (cytosol)
   Genes: ERR2230161.contigs.RAST.CDS.1035 and ERR2230161.contigs.RAST.CDS.3346

84. anteisoheptadecanoyl-1-acylglycerol-3-phosphate O-acyltransferase (ACOAAGPATAI17), EC 2.3.1.51
   1-anteisoheptadecanoyl-sn-glycerol 3-phosphate (14-methyl-hexadecanoyl, anteiso-C17) + fa12coa,Anteiso-C17:0 CoA Anteisoheptadecanoyl-CoA => CoA + 1,2-dianteisoheptadecanoyl-sn-glycerol 3-phosphate (14-methyl-hexadecanoyl, anteiso-C17)  (cytosol)
   Genes: ERR2230161.contigs.RAST.CDS.2625

85. anteisoheptadecanoyl-phosphatidate cytidylyltransferase (DASYNAI17), EC 2.7.7.41
   CTP + H+ + 1,2-dianteisoheptadecanoyl-sn-glycerol 3-phosphate (14-methyl-hexadecanoyl, anteiso-C17) => CDP-1,2-dianteisoheptadecanoylglycerol (14-methyl-hexadecanoyl, anteiso-C17) + Diphosphate  (cytosol)
   Genes: ERR2230161.contigs.RAST.CDS.3411

86. anteisoheptadecanoyl-CDPdiacylglycerolsn-glycerol-3-phosphate 3-phosphatidyltransferase (PGSAAI17), EC 2.7.8.5
   CDP-1,2-dianteisoheptadecanoylglycerol (14-methyl-hexadecanoyl, anteiso-C17) + Glycerol 3-phosphate => CMP + H+ + Phosphatidylglycerophosphate (14-methyl-hexadecanoyl, anteiso-C17)  (cytosol)
   Genes: ERR2230161.contigs.RAST.CDS.3456

87. anteisoheptadecanoyl-Phosphatidylglycerophosphate phosphohydrolase (PGPPAI17), EC 3.1.3.27
   H2O + Phosphatidylglycerophosphate (14-methyl-hexadecanoyl, anteiso-C17) => Phosphatidylglycerol (14-methyl-hexadecanoyl, anteiso-C17) + phosphate  (cytosol)

88. anteisoheptadecanoyl-CDPdiacylglycerol-serine O-phosphatidyltransferase (PSSAAI17), EC 2.7.8.8
   CDP-1,2-dianteisoheptadecanoylglycerol (14-methyl-hexadecanoyl, anteiso-C17) + L-serine => CMP + H+ + Phosphatidylserine (14-methyl-hexadecanoyl, anteiso-C17)  (cytosol)
   Genes: ERR2230161.contigs.RAST.CDS.2291

89. anteisoheptadecanoyl-phosphatidylserine decarboxylase (PSDAI17), EC 4.1.1.65
   H+ + Phosphatidylserine (14-methyl-hexadecanoyl, anteiso-C17) => CO2 + Phosphatidylethanolamine (14-methyl-hexadecanoyl, anteiso-C17)  (cytosol)
   Genes: ERR2230161.contigs.RAST.CDS.2289

90. isotetradecanoyl-glycerol-3-phosphate O-acyltransferase (G3PATI14), EC 2.3.1.15
   Glycerol 3-phosphate + H+ + fa1coa,Iso-C14:0 CoA Isotetradecanoyl-CoA => 1-isotetradecanoyl-sn-glycerol 3-phosphate (12-methyl-tridecanoyl, iso-C14) + CoA  (cytosol)
   Genes: ERR2230161.contigs.RAST.CDS.3346 and ERR2230161.contigs.RAST.CDS.1035